Ribosome 50S subunit in Homoserinibacter YIM 151385

Genome GCF_027912415.1 (Actinomycetota); 33 of 33 orthologous groups present.

- RplA, Ribosomal protein L1 (COG0081): OF852_RS08360 (WP_271118711.1, 228 aa)
- RplB, Ribosomal protein L2 (COG0090): OF852_RS12275 (WP_271119446.1, 279 aa)
- RplC, Ribosomal protein L3 (COG0087): OF852_RS12260 (WP_271119443.1, 216 aa)
- RplD, Ribosomal protein L4 (COG0088): OF852_RS12265 (WP_271119444.1, 214 aa)
- RplE, Ribosomal protein L5 (COG0094): OF852_RS12320 (WP_271119455.1, 196 aa)
- RplF, Ribosomal protein L6P/L9E (COG0097): OF852_RS12330 (WP_271119457.1, 178 aa)
- RplI, Ribosomal protein L9 (COG0359): OF852_RS10065 (WP_271119024.1, 150 aa)
- RplJ, Ribosomal protein L10 (COG0244): OF852_RS08300 (WP_271118701.1, 172 aa)
- RplK, Ribosomal protein L11 (COG0080): OF852_RS08365 (WP_271118712.1, 143 aa)
- RplL, Ribosomal protein L7/L12 (COG0222): OF852_RS08295 (WP_271118700.1, 129 aa)
- RplM, Ribosomal protein L13 (COG0102): OF852_RS12420 (WP_271119471.1, 148 aa)
- RplN, Ribosomal protein L14 (COG0093): OF852_RS12310 (WP_271119453.1, 122 aa)
- RplO, Ribosomal protein L15 (COG0200): OF852_RS12350 (WP_271119460.1, 255 aa)
- RplP, Ribosomal protein L16/L10AE (COG0197): OF852_RS12295 (WP_271119450.1, 139 aa)
- RplQ, Ribosomal protein L17 (COG0203): OF852_RS12390 (WP_271119466.1, 181 aa)
- RplR, Ribosomal protein L18 (COG0256): OF852_RS12335 (WP_271119458.1, 119 aa)
- RplS, Ribosomal protein L19 (COG0335): OF852_RS06260 (WP_271120938.1, 115 aa)
- RplT, Ribosomal protein L20 (COG0292): OF852_RS04665 (WP_271120641.1, 127 aa)
- RplU, Ribosomal protein L21 (COG0261): OF852_RS05230 (WP_271120747.1, 102 aa)
- RplV, Ribosomal protein L22 (COG0091): OF852_RS12285 (WP_271119448.1, 135 aa)
- RplW, Ribosomal protein L23 (COG0089): OF852_RS12270 (WP_271119445.1, 99 aa)
- RplX, Ribosomal protein L24 (COG0198): OF852_RS12315 (WP_271119454.1, 119 aa)
- RplY, Ribosomal protein L25 (general stress protein Ctc) (COG1825): OF852_RS00060 (WP_271119780.1, 216 aa)
- RpmA, Ribosomal protein L27 (COG0211): OF852_RS05225 (WP_271120746.1, 83 aa)
- RpmB, Ribosomal protein L28 (COG0227): OF852_RS10185 (WP_271119048.1, 78 aa)
- RpmC, Ribosomal protein L29 (COG0255): OF852_RS12300 (WP_271119451.1, 105 aa)
- RpmD, Ribosomal protein L30/L7E (COG1841): OF852_RS12345 (WP_271119459.1, 61 aa)
- RpmE, Ribosomal protein L31 (COG0254): OF852_RS03045 (WP_271120342.1, 82 aa)
- RpmF, Ribosomal protein L32 (COG0333): OF852_RS06355 (WP_271120957.1, 67 aa)
- RpmG, Ribosomal protein L33 (COG0267): OF852_RS10190 (WP_271119049.1, 55 aa)
- RpmH, Ribosomal protein L34 (COG0230): OF852_RS09975 (WP_022881903.1, 45 aa)
- RpmI, Ribosomal protein L35 (COG0291): OF852_RS04670 (WP_271120642.1, 64 aa)
- RpmJ, Ribosomal protein L36 (COG0257): OF852_RS12370 (WP_055821300.1, 38 aa)
